Vitamin B6 metabolism - Brevundimonas naejangsanensis
KEGG pathway bne00750
Organism: Brevundimonas naejangsanensis (Prokaryotes > Bacteria > Alphaproteobacteria > Brevundimonas)
Genes are placed on KEGG's reference pathway by orthology. The organism may not use every step.
Class: Metabolism > Metabolism of cofactors and vitamins

## Pyridoxal phosphate biosynthesis, erythrose-4P => pyridoxal-P (module M00124, partly present)
Step 1: D-Erythrose 4-phosphate <=> 4-Phospho-D-erythronate. Reaction R01825. No gene is listed for this step.
Step 2: 4-Phospho-D-erythronate <=> 2-Oxo-3-hydroxy-4-phosphobutanoate. Reaction R04210. No gene is listed for this step.
Step 3: 2-Oxo-3-hydroxy-4-phosphobutanoate <=> O-Phospho-4-hydroxy-L-threonine. O-Phospho-4-hydroxy-L-threonine + 2-Oxoglutarate <=> 2-Oxo-3-hydroxy-4-phosphobutanoate + L-Glutamate (R05085, EC 2.6.1.52). Catalysed by phosphoserine aminotransferase: DA69_01080.
Step 4: O-Phospho-4-hydroxy-L-threonine => 2-Amino-3-oxo-4-phosphonooxybutyrate. O-Phospho-4-hydroxy-L-threonine + NAD+ <=> 2-Amino-3-oxo-4-phosphonooxybutyrate + NADH + H+ (R05681, EC 1.1.1.262). Catalysed by 4-hydroxythreonine-4-phosphate dehydrogenase: DA69_06750.
Step 5: 2-Amino-3-oxo-4-phosphonooxybutyrate => 3-Amino-2-oxopropyl phosphate. 2-Amino-3-oxo-4-phosphonooxybutyrate <=> 3-Amino-2-oxopropyl phosphate + CO2 (R07406, EC 1.1.1.262). Catalysed by 4-hydroxythreonine-4-phosphate dehydrogenase: DA69_06750.
Step 6: 3-Amino-2-oxopropyl phosphate => Pyridoxine phosphate. 3-Amino-2-oxopropyl phosphate + 1-Deoxy-D-xylulose 5-phosphate <=> Pyridoxine phosphate + Orthophosphate + 2 H2O (R05838, EC 2.6.99.2). Catalysed by pyridoxine 5-phosphate synthase: DA69_06525.
Step 7: Pyridoxine phosphate => Pyridoxal phosphate. Pyridoxine phosphate + Oxygen <=> Hydrogen peroxide + Pyridoxal phosphate (R00278, EC 1.4.3.5). Catalysed by pyridoxamine 5'-phosphate oxidase: DA69_04850.

## Further reactions
* O-Phospho-4-hydroxy-L-threonine => 4-Hydroxy-L-threonine. O-Phospho-4-hydroxy-L-threonine + H2O <=> 4-Hydroxy-L-threonine + Orthophosphate (R05086, EC 4.2.3.1). Catalysed by threonine synthase: DA69_09020.
* Pyridoxal => Pyridoxal phosphate. ATP + Pyridoxal <=> ADP + Pyridoxal phosphate (R00174, EC 2.7.1.35). Catalysed by pyridoxine kinase: DA69_03365.
* Pyridoxine <=> Pyridoxal. Pyridoxine + Oxygen <=> Pyridoxal + Hydrogen peroxide (R01711, EC 1.4.3.5). Catalysed by pyridoxamine 5'-phosphate oxidase: DA69_04850.
* Pyridoxine => Pyridoxine phosphate. ATP + Pyridoxine <=> ADP + Pyridoxine phosphate (R01909, EC 2.7.1.35). Catalysed by pyridoxine kinase: DA69_03365.
* Pyridoxamine phosphate => Pyridoxal phosphate. Pyridoxamine phosphate + H2O + Oxygen <=> Pyridoxal phosphate + Ammonia + Hydrogen peroxide (R00277, EC 1.4.3.5). Catalysed by pyridoxamine 5'-phosphate oxidase: DA69_04850.
* Pyridoxamine <=> Pyridoxal. Pyridoxamine + H2O + Oxygen <=> Pyridoxal + Ammonia + Hydrogen peroxide (R01710, EC 1.4.3.5). Catalysed by pyridoxamine 5'-phosphate oxidase: DA69_04850.
* Pyridoxamine => Pyridoxamine phosphate. ATP + Pyridoxamine <=> ADP + Pyridoxamine phosphate (R02493, EC 2.7.1.35). Catalysed by pyridoxine kinase: DA69_03365.
